A KEGG organism pathway
Organism: Acidithiobacillus ferridurans (Prokaryotes > Bacteria > other Pseudomonadota > Acidithiobacillus)
The steps and any description are KEGG's general ones. This genome's genes are matched to them by orthology.

## Reaction sequence 1
Step 1: D-Glucose 1-phosphate => dTDP-glucose. dTTP + D-Glucose 1-phosphate <=> Diphosphate + dTDP-glucose (R02328, EC 2.7.7.24). Catalysed by glucose-1-phosphate thymidylyltransferase: AFERRID_14920.
Step 2: dTDP-glucose => dTDP-4-oxo-6-deoxy-D-glucose. dTDP-glucose <=> dTDP-4-oxo-6-deoxy-D-glucose + H2O (R06513, EC 4.2.1.46). Catalysed by dTDP-glucose 4,6-dehydratase: AFERRID_16770.
Step 3: dTDP-4-oxo-6-deoxy-D-glucose <=> dTDP-4-dehydro-beta-L-rhamnose (R06514, EC 5.1.3.13). Catalysed by dTDP-4-dehydrorhamnose 3,5-epimerase: AFERRID_14930.
Step 4: dTDP-4-dehydro-beta-L-rhamnose => dTDP-L-rhamnose. dTDP-L-rhamnose + NADP+ <=> dTDP-4-dehydro-beta-L-rhamnose + NADPH + H+ (R02777, EC 1.1.1.133). Catalysed by dTDP-4-dehydrorhamnose reductase: AFERRID_16780.

## Further reactions
- D-Glucose 1-phosphate <=> D-Glucose 6-phosphate (R08639, EC 5.4.2.2). Catalysed by phosphoglucomutase: AFERRID_03990.
- 1D-myo-Inositol 3-phosphate => myo-Inositol. 1D-myo-Inositol 3-phosphate + H2O <=> myo-Inositol + Orthophosphate (R01187, EC 3.1.3.25). Catalysed by myo-inositol-1(or 4)-monophosphatase: AFERRID_15360, AFERRID_19090.
- D-Glucose => D-Glucose 6-phosphate. ATP + D-Glucose <=> ADP + D-Glucose 6-phosphate (R00299, EC 2.7.1.2). Catalysed by glucokinase: AFERRID_07920.

This pathway is Streptomycin biosynthesis - Acidithiobacillus ferridurans.
KEGG pathway afj00521
Class: Metabolism > Biosynthesis of other secondary metabolites

## Modules complete in this genome
- dTDP-L-Rha biosynthesis, Glc-1P => dTDP-L-Rha (M00793)
